# Valine, leucine and isoleucine degradation - Streptomyces inhibens
KEGG pathway sine00280
Organism: Streptomyces inhibens (Prokaryotes > Bacteria > Actinomycetota > Streptomyces)
Genes are placed on KEGG's reference pathway by orthology. The organism may not use every step.
Class: Metabolism > Amino acid metabolism

Propanoyl-CoA metabolism, propanoyl-CoA => succinyl-CoA (module M00741, complete in this genome)
1) Propanoyl-CoA => (S)-Methylmalonyl-CoA. ATP + Propanoyl-CoA + HCO3- <=> ADP + Orthophosphate + (S)-Methylmalonyl-CoA (R01859, EC 6.4.1.3). Catalysed by acetyl-CoA/propionyl-CoA/long-chain acyl-CoA carboxylase, biotin carboxylase, biotin carboxyl carrier protein: KI385_28490; propionyl-CoA/long-chain acyl-CoA carboxylase carboxyl transferase subunit: KI385_28540; acyl-CoA carboxylase epsilon subunit: KI385_28535.
2) (S)-Methylmalonyl-CoA <=> (R)-Methylmalonyl-CoA. (R)-Methylmalonyl-CoA <=> (S)-Methylmalonyl-CoA (R02765, EC 5.1.99.1). Catalysed by methylmalonyl-CoA/ethylmalonyl-CoA epimerase: mce (KI385_30615).
3) (R)-Methylmalonyl-CoA <=> Succinyl-CoA (R00833, EC 5.4.99.2). Catalysed by methylmalonyl-CoA mutase: scpA (KI385_36365), mutA (KI385_36370); methylmalonyl-CoA mutase, N-terminal domain: KI385_28250.

Leucine degradation, leucine => acetoacetate + acetyl-CoA (module M00036, partly present)
1) L-Leucine <=> 4-Methyl-2-oxopentanoate. L-Leucine + 2-Oxoglutarate <=> 4-Methyl-2-oxopentanoate + L-Glutamate (R01090, EC 2.6.1.42). Catalysed by branched-chain amino acid aminotransferase: KI385_09800, KI385_31370.
2) 4-Methyl-2-oxopentanoate + Enzyme N6-(lipoyl)lysine => [Dihydrolipoyllysine-residue (2-methylpropanoyl)transferase] S-(3-methylbutanoyl)dihydrolipoyllysine. 4-Methyl-2-oxopentanoate + Thiamin diphosphate <=> 3-Methyl-1-hydroxybutyl-ThPP + CO2 (R07601, EC 1.2.4.4). Catalysed by 2-oxoisovalerate dehydrogenase E1 component subunit alpha: pdhA (KI385_22900), pdhA (KI385_22965); 2-oxoisovalerate dehydrogenase E1 component subunit beta: KI385_22895, KI385_22960. Then: 3-Methyl-1-hydroxybutyl-ThPP + Enzyme N6-(lipoyl)lysine <=> [Dihydrolipoyllysine-residue (2-methylpropanoyl)transferase] S-(3-methylbutanoyl)dihydrolipoyllysine + Thiamin diphosphate (R07602, EC 1.2.4.4). Catalysed by 2-oxoisovalerate dehydrogenase E1 component subunit alpha: pdhA; 2-oxoisovalerate dehydrogenase E1 component subunit beta: KI385_22895, KI385_22960.
3) [Dihydrolipoyllysine-residue (2-methylpropanoyl)transferase] S-(3-methylbutanoyl)dihydrolipoyllysine => 3-Methylbutanoyl-CoA + Enzyme N6-(dihydrolipoyl)lysine. 3-Methylbutanoyl-CoA + Enzyme N6-(dihydrolipoyl)lysine <=> CoA + [Dihydrolipoyllysine-residue (2-methylpropanoyl)transferase] S-(3-methylbutanoyl)dihydrolipoyllysine (R04097, EC 2.3.1.168). Catalysed by 2-oxoisovalerate dehydrogenase E2 component (dihydrolipoyl transacylase): KI385_22890, KI385_22955.
4) Enzyme N6-(dihydrolipoyl)lysine => Enzyme N6-(lipoyl)lysine. Enzyme N6-(dihydrolipoyl)lysine + NAD+ <=> Enzyme N6-(lipoyl)lysine + NADH + H+ (R07618, EC 1.8.1.4). Catalysed by dihydrolipoyl dehydrogenase: lpdA (KI385_13505), lpdA (KI385_34295).
5) From the product of step 3: 3-Methylbutanoyl-CoA => 3-Methylcrotonyl-CoA. 3-Methylbutanoyl-CoA + FAD <=> 3-Methylcrotonyl-CoA + FADH2 (R04095, EC 1.3.8.7). Catalysed by acyl-CoA dehydrogenase: KI385_05365, KI385_07815, KI385_08900, KI385_10710, KI385_38515.
6) 3-Methylcrotonyl-CoA => 3-Methylglutaconyl-CoA. ATP + 3-Methylcrotonyl-CoA + HCO3- <=> ADP + Orthophosphate + 3-Methylglutaconyl-CoA (R04138, EC 6.4.1.4). Catalysed by 3-methylcrotonyl-CoA carboxylase alpha subunit: KI385_17210; 3-methylcrotonyl-CoA carboxylase beta subunit: KI385_17205.
7) 3-Methylglutaconyl-CoA <=> (S)-3-Hydroxy-3-methylglutaryl-CoA. Reaction R02085. No gene is listed for this step.
8) (S)-3-Hydroxy-3-methylglutaryl-CoA => Acetoacetate. (S)-3-Hydroxy-3-methylglutaryl-CoA <=> Acetyl-CoA + Acetoacetate (R01360, EC 4.1.3.4). Catalysed by hydroxymethylglutaryl-CoA lyase: KI385_17215.

Further reactions
  3-Methyl-2-oxobutanoic acid + Thiamin diphosphate => 2-Methyl-1-hydroxypropyl-ThPP. 3-Methyl-2-oxobutanoic acid + Thiamin diphosphate <=> 2-Methyl-1-hydroxypropyl-ThPP + CO2 (R07599, EC 1.2.4.4). Catalysed by 2-oxoisovalerate dehydrogenase E1 component subunit alpha: pdhA; 2-oxoisovalerate dehydrogenase E1 component subunit beta: KI385_22895, KI385_22960.
  2-Methyl-1-hydroxypropyl-ThPP + Enzyme N6-(lipoyl)lysine <=> [Dihydrolipoyllysine-residue (2-methylpropanoyl)transferase] S-(2-methylpropanoyl)dihydrolipoyllysine + Thiamin diphosphate (R07600, EC 1.2.4.4). Catalysed by 2-oxoisovalerate dehydrogenase E1 component subunit alpha: pdhA; 2-oxoisovalerate dehydrogenase E1 component subunit beta: KI385_22895, KI385_22960.
  (S)-3-Methyl-2-oxopentanoic acid + Thiamin diphosphate => 2-Methyl-1-hydroxybutyl-ThPP. (S)-3-Methyl-2-oxopentanoic acid + Thiamin diphosphate <=> 2-Methyl-1-hydroxybutyl-ThPP + CO2 (R07603, EC 1.2.4.4). Catalysed by 2-oxoisovalerate dehydrogenase E1 component subunit alpha: pdhA; 2-oxoisovalerate dehydrogenase E1 component subunit beta: KI385_22895, KI385_22960.
  Enzyme N6-(lipoyl)lysine + 2-Methyl-1-hydroxybutyl-ThPP => [Dihydrolipoyllysine-residue (2-methylpropanoyl)transferase] S-(2-methylbutanoyl)dihydrolipoyllysine + Thiamin diphosphate. 2-Methyl-1-hydroxybutyl-ThPP + Enzyme N6-(lipoyl)lysine <=> [Dihydrolipoyllysine-residue (2-methylpropanoyl)transferase] S-(2-methylbutanoyl)dihydrolipoyllysine + Thiamin diphosphate (R07604, EC 1.2.4.4). Catalysed by 2-oxoisovalerate dehydrogenase E1 component subunit alpha: pdhA; 2-oxoisovalerate dehydrogenase E1 component subunit beta: KI385_22895, KI385_22960.
  [Dihydrolipoyllysine-residue (2-methylpropanoyl)transferase] S-(2-methylbutanoyl)dihydrolipoyllysine => (S)-2-Methylbutanoyl-CoA + Enzyme N6-(dihydrolipoyl)lysine. (S)-2-Methylbutanoyl-CoA + Enzyme N6-(dihydrolipoyl)lysine <=> CoA + [Dihydrolipoyllysine-residue (2-methylpropanoyl)transferase] S-(2-methylbutanoyl)dihydrolipoyllysine (R03174, EC 2.3.1.168). Catalysed by 2-oxoisovalerate dehydrogenase E2 component (dihydrolipoyl transacylase): KI385_22890, KI385_22955.
  (S)-2-Methylbutanoyl-CoA => 2-Methylbut-2-enoyl-CoA. (S)-2-Methylbutanoyl-CoA + Acceptor <=> 2-Methylbut-2-enoyl-CoA + Reduced acceptor (R03172, EC 1.3.8.5, 1.3.8.7). Catalysed by acyl-CoA dehydrogenase: KI385_05365, KI385_07815, KI385_08900, KI385_10710, KI385_38515; short-chain 2-methylacyl-CoA dehydrogenase: KI385_17220.
  2-Methylbut-2-enoyl-CoA => (2S,3S)-3-Hydroxy-2-methylbutanoyl-CoA. (2S,3S)-3-Hydroxy-2-methylbutanoyl-CoA <=> 2-Methylbut-2-enoyl-CoA + H2O (R04204, EC 4.2.1.17). Catalysed by enoyl-CoA hydratase: KI385_30885; 3-hydroxyacyl-CoA dehydrogenase / enoyl-CoA hydratase / 3-hydroxybutyryl-CoA epimerase: KI385_36560.
  (2S,3S)-3-Hydroxy-2-methylbutanoyl-CoA <=> 2-Methylacetoacetyl-CoA. (2S,3S)-3-Hydroxy-2-methylbutanoyl-CoA + NAD+ <=> 2-Methylacetoacetyl-CoA + NADH + H+ (R04203, EC 1.1.1.35). Catalysed by 3-hydroxyacyl-CoA dehydrogenase / enoyl-CoA hydratase / 3-hydroxybutyryl-CoA epimerase: KI385_36560.
  2-Methylacetoacetyl-CoA => Propanoyl-CoA + Acetyl-CoA. Propanoyl-CoA + Acetyl-CoA <=> CoA + 2-Methylacetoacetyl-CoA (R00927, EC 2.3.1.16). Catalysed by acetyl-CoA acyltransferase: KI385_05760, KI385_14620, KI385_14725, KI385_33935.
  Acetyl-CoA <=> Acetoacetyl-CoA. 2 Acetyl-CoA <=> CoA + Acetoacetyl-CoA (R00238, EC 2.3.1.16, 2.3.1.9). Catalysed by acetyl-CoA C-acetyltransferase: KI385_05760, KI385_14725, KI385_07650, KI385_18765, KI385_30620, KI385_36555; acetyl-CoA acyltransferase: KI385_05760, KI385_14620, KI385_14725, KI385_33935.
  [Dihydrolipoyllysine-residue (2-methylpropanoyl)transferase] S-(2-methylpropanoyl)dihydrolipoyllysine => 2-Methylpropanoyl-CoA + Enzyme N6-(dihydrolipoyl)lysine. 2-Methylpropanoyl-CoA + Enzyme N6-(dihydrolipoyl)lysine <=> CoA + [Dihydrolipoyllysine-residue (2-methylpropanoyl)transferase] S-(2-methylpropanoyl)dihydrolipoyllysine (R02662, EC 2.3.1.168). Catalysed by 2-oxoisovalerate dehydrogenase E2 component (dihydrolipoyl transacylase): KI385_22890, KI385_22955.
  2-Methylpropanoyl-CoA => 2-Methylprop-2-enoyl-CoA. 2-Methylpropanoyl-CoA + Acceptor <=> 2-Methylprop-2-enoyl-CoA + Reduced acceptor (R02661, EC 1.3.8.5, 1.3.8.7). Catalysed by acyl-CoA dehydrogenase: KI385_05365, KI385_07815, KI385_08900, KI385_10710, KI385_38515; short-chain 2-methylacyl-CoA dehydrogenase: KI385_17220.
  2-Methylprop-2-enoyl-CoA => (S)-3-Hydroxyisobutyryl-CoA. 2-Methylprop-2-enoyl-CoA + H2O <=> (S)-3-Hydroxyisobutyryl-CoA (R04224, EC 4.2.1.17). Catalysed by enoyl-CoA hydratase: KI385_30885; 3-hydroxyacyl-CoA dehydrogenase / enoyl-CoA hydratase / 3-hydroxybutyryl-CoA epimerase: KI385_36560.
  (S)-3-Hydroxyisobutyrate <=> (S)-Methylmalonate semialdehyde. (S)-3-Hydroxyisobutyrate + NAD+ <=> (S)-Methylmalonate semialdehyde + NADH + H+ (R05066, EC 1.1.1.31). Catalysed by 3-hydroxyisobutyrate dehydrogenase: KI385_15170.
  (S)-Methylmalonate semialdehyde => Methylmalonate. (S)-Methylmalonate semialdehyde + NAD+ + H2O <=> Methylmalonate + NADH + H+ (R03869, EC 1.2.1.3). Catalysed by aldehyde dehydrogenase (NAD+): KI385_10860, KI385_14685, KI385_25615, KI385_28440, KI385_35985.
  Methylmalonate => (R)-Methylmalonyl-CoA. Methylmalonate + CoA + ATP <=> (R)-Methylmalonyl-CoA + AMP + Diphosphate (R03383, EC 6.2.1.-). Catalysed by malonyl-CoA/methylmalonyl-CoA synthetase: KI385_07180.
  3-Methylcrotonyl-CoA <=> 3-Hydroxyisovaleryl-CoA. 3-Hydroxyisovaleryl-CoA <=> 3-Methylcrotonyl-CoA + H2O (R04137, EC 4.2.1.17). Catalysed by enoyl-CoA hydratase: KI385_30885; 3-hydroxyacyl-CoA dehydrogenase / enoyl-CoA hydratase / 3-hydroxybutyryl-CoA epimerase: KI385_36560.
  Acetoacetate <=> Acetoacetyl-CoA. Succinyl-CoA + Acetoacetate <=> Succinate + Acetoacetyl-CoA (R00410, EC 2.8.3.5). Catalysed by 3-oxoacid CoA-transferase subunit A: KI385_36975; 3-oxoacid CoA-transferase subunit B: KI385_36980.
  Acetoacetate => Acetoacetyl-CoA. ATP + Acetoacetate + CoA <=> AMP + Diphosphate + Acetoacetyl-CoA (R01357, EC 6.2.1.16). Catalysed by acetoacetyl-CoA synthetase: KI385_07365.
  L-Valine <=> 3-Methyl-2-oxobutanoic acid. L-Valine + 2-Oxoglutarate <=> 3-Methyl-2-oxobutanoic acid + L-Glutamate (R01214, EC 2.6.1.42). Catalysed by branched-chain amino acid aminotransferase: KI385_09800, KI385_31370.
  L-Valine <=> 3-Methyl-2-oxobutanoic acid. L-Valine + H2O + NAD+ <=> 3-Methyl-2-oxobutanoic acid + Ammonia + NADH + H+ (R01434, EC 1.4.1.23). Catalysed by valine dehydrogenase (NAD+): KI385_21670.
  2-Methyl-3-oxopropanoate => Propanoyl-CoA. 2-Methyl-3-oxopropanoate + CoA + NAD+ <=> Propanoyl-CoA + CO2 + NADH + H+ (R00922, EC 1.2.1.27). Catalysed by malonate-semialdehyde dehydrogenase (acetylating) / methylmalonate-semialdehyde dehydrogenase: KI385_16950.
  L-Isoleucine <=> (S)-3-Methyl-2-oxopentanoic acid. L-Isoleucine + 2-Oxoglutarate <=> (S)-3-Methyl-2-oxopentanoic acid + L-Glutamate (R02199, EC 2.6.1.42). Catalysed by branched-chain amino acid aminotransferase: KI385_09800, KI385_31370.
  L-3-Aminoisobutanoate <=> (S)-Methylmalonate semialdehyde. L-3-Aminoisobutanoate + 2-Oxoglutarate <=> (S)-Methylmalonate semialdehyde + L-Glutamate (R04188, EC 2.6.1.22). Catalysed by 4-aminobutyrate aminotransferase / (S)-3-amino-2-methylpropionate transaminase / 5-aminovalerate transaminase: gabT (KI385_32045).

Modules complete in this genome
  Propanoyl-CoA metabolism, propanoyl-CoA => succinyl-CoA (M00741)
